Pectin degradation in Paenibacillus psychroresistens

Class: Glycan metabolism. Proteins placed by automatic annotation (unreviewed entries).

Sub-pathway: 2-dehydro-3-deoxy-D-gluconate from pectin
Step 4 of 5: 5-dehydro-4-deoxy-D-glucuronate isomerase (EC 5.3.1.17). Genes: kduI (EHS13_10695, A0A6B8RHD9)
  5-dehydro-4-deoxy-D-glucuronate = 3-deoxy-D-glycero-2,5-hexodiulosonate [RHEA:23896]
